Organism: Brassica rapa
Source: MapMan bin assignment (PLAZA 5.0)

Genes assigned to this bin (1):
- BraA07t31469Z

MapMan bin: Carbohydrate metabolism > nucleotide sugar biosynthesis > GDP-L-fucose biosynthesis > de novo biosynthesis > GDP-L-fucose synthase
Identifier: 3.13.2.1.2
Parent bin: Carbohydrate metabolism > nucleotide sugar biosynthesis > GDP-L-fucose biosynthesis > de novo biosynthesis
